# RNA polymerase - Butyrivibrio hungatei
KEGG pathway bhu03020
Organism: Butyrivibrio hungatei (Prokaryotes > Bacteria > Clostridia > Butyrivibrio)
Projected from a reference pathway through KEGG orthologs, so not all of it need apply to this organism.
Class: Genetic Information Processing > Transcription

## Genes
  bhn_I0604: DNA-directed RNA polymerase beta subunit RpoB [K03043; EC 2.7.7.6]
  bhn_I0605: DNA-directed RNA polymerase beta' subunit RpoC [K03046; EC 2.7.7.6]
  bhn_I2029: DNA-directed RNA polymerase alpha subunit RpoA [K03040; EC 2.7.7.6]
  bhn_I1515: DNA-directed RNA polymerase omega subunit RpoZ [K03060; EC 2.7.7.6]
